Urea degradation in Denitromonas halophila

Class: Nitrogen metabolism. Proteins placed by automatic annotation (unreviewed entries).

Sub-pathway: CO(2) and NH(3) from urea (urease route)
Step 1 of 1: urease (EC 3.5.1.5). Genes: ureA (FHP91_08660, A0A557QXT1), ureC (FHP91_08670, A0A557QXT2), ureB (FHP91_08665, A0A557QXX2)
  urea + 2 H2O + H(+) = hydrogencarbonate + 2 NH4(+) [RHEA:20557]
